glycine biosynthesis III

Organism: Rosa chinensis
Source: RchinensisCyc enzyme list, placed on PMN pathways by enzyme name (computationally predicted pathway/genome database)

Reactions in order:
1. glyoxylate + L-alanine <=> glycine + pyruvate (EC 2.6.1.44; ALANINE--GLYOXYLATE-AMINOTRANSFERASE-RXN)
   enzyme: serine--pyruvate aminotransferase, encoded by RcHm_v2.0_Chr2g0115931, RcHm_v2.0_Chr5g0050781, RcHm_v2.0_Chr2g0084601, RcHm_v2.0_Chr3g0461351, RcHm_v2.0_Chr5g0076081, RcHm_v2.0_Chr6g0298301, RcHm_v2.0_Chr2g0095031, RcHm_v2.0_Chr4g0432761

Genes (8): RcHm_v2.0_Chr2g0115931, RcHm_v2.0_Chr5g0050781, RcHm_v2.0_Chr2g0084601, RcHm_v2.0_Chr3g0461351, RcHm_v2.0_Chr5g0076081, RcHm_v2.0_Chr6g0298301, RcHm_v2.0_Chr2g0095031, RcHm_v2.0_Chr4g0432761

Identifier: GLYSYN-ALA-PWY
Pathway class: Glycine Biosynthesis
Evidence in the reference record: computational

Summary (from the reference record of this pathway):
General Background

Saccharomyces cerevisiae can biosynthesize glycine via three different pathways.

When the cells are grown with glucose as the carbon source, two alternative pathways operate. In one pathway L-threonine aldolase, encoded by GLY1, produces glycine from L-threonine (which is produced from the glycolytic intermediate oxaloacetate) (see glycine biosynthesis IV). In the other pathway glycine is formed from L-serine (a product of 3-phospho-D-glycerate, another glycolytic intermediate) via two serine hydroxymethyltransferases - a cytosolic enzyme (SHMT2) and a mitochondrial enzyme (SHMT1) (see glycine biosynthesis I). The two isoforms are reported to work in opposite directions, depending on the culture conditions [PMID 9398220].

When the cells are grown with a non-fermentable carbon source, such as ethanol and acetate, glycine is produced from glyoxylate, a product of the glyoxylate cycle, by the enzyme alanine--glyoxylate aminotransferase 1 (see glycine biosynthesis III).

About This Pathway

alanine--glyoxylate aminotransferase 1 is one of three different enzymes used for glycine synthesis in Saccharomyces cerevisiae. This enzyme is active only during growth on non-fermentable carbon sources, and enables Saccharomyces cerevisiae to grow on ethanol as sole carbon source, by alleviating the need for glycolytic intermediates as the precursors for glycine [PMID 14745783].

Alanine--glyoxylate transaminase is widely distributed, and has been documented in archaea, bacteria and eukaryota.
